L-phenylalanine degradation in Hyaloscypha variabilis F

Class: Amino-acid degradation. Proteins placed by automatic annotation (unreviewed entries).

Sub-pathway: acetoacetate and fumarate from L-phenylalanine
Step 6 of 6: fumarylacetoacetase (EC 3.7.1.2). Genes: L207DRAFT_572232 (A0A2J6R1V5), L207DRAFT_489211 (A0A2J6RLM0), L207DRAFT_561544 (A0A2J6S5V7), L207DRAFT_575118 (A0A2J6SCF4)
  4-fumarylacetoacetate + H2O = acetoacetate + fumarate + H(+) [RHEA:10244]

Not placed at a step:
Other members. Genes: L207DRAFT_618171 (A0A2J6QRU4), L207DRAFT_500890 (A0A2J6QZW2), L207DRAFT_471180 (A0A2J6R1T4), L207DRAFT_557938 (A0A2J6R4J6), L207DRAFT_546476 (A0A2J6RC15), L207DRAFT_513369 (A0A2J6RK34), L207DRAFT_487394 (A0A2J6RSY9), L207DRAFT_480639 (A0A2J6S7J6), L207DRAFT_447393 (A0A2J6SCF5)
